IMP biosynthesis via de novo pathway in Cutibacterium porci

Class: Purine metabolism. Proteins placed by automatic annotation (unreviewed entries).

Sub-pathway: IMP from 5-formamido-1-(5-phospho-D-ribosyl)imidazole-4-carboxamide
Step 1 of 1: IMP cyclohydrolase (EC 3.5.4.10); phosphoribosylaminoimidazolecarboxamide formyltransferase (EC 2.1.2.3). Genes: purH (FYJ43_08125, A0A7K0J7R5)
  IMP + H2O = 5-formamido-1-(5-phospho-D-ribosyl)imidazole-4-carboxamide [RHEA:18445]
  (6R)-10-formyltetrahydrofolate + 5-amino-1-(5-phospho-beta-D-ribosyl)imidazole-4-carboxamide = 5-formamido-1-(5-phospho-D-ribosyl)imidazole-4-carboxamide + (6S)-5,6,7,8-tetrahydrofolate [RHEA:22192]

Sub-pathway: N(1)-(5-phospho-D-ribosyl)glycinamide from 5-phospho-alpha-D-ribose 1-diphosphate
Step 1 of 2: amidophosphoribosyltransferase (EC 2.4.2.14). Genes: purF (FYJ43_09245, A0A7K0J8C7)
  5-phospho-beta-D-ribosylamine + L-glutamate + diphosphate = 5-phospho-alpha-D-ribose 1-diphosphate + L-glutamine + H2O [RHEA:14905]
Step 2 of 2: phosphoribosylamine--glycine ligase (EC 6.3.4.13). Genes: purD (FYJ43_09360, A0A7K0J8D7)
  5-phospho-beta-D-ribosylamine + glycine + ATP = N(1)-(5-phospho-beta-D-ribosyl)glycinamide + ADP + phosphate + H(+) [RHEA:17453]

Sub-pathway: N(2)-formyl-N(1)-(5-phospho-D-ribosyl)glycinamide from N(1)-(5-phospho-D-ribosyl)glycinamide (10-formyl THF route)
Step 1 of 1: phosphoribosylglycinamide formyltransferase 1 (EC 2.1.2.2). Genes: purN (FYJ43_08130, A0A7K0J7R8)
  N(1)-(5-phospho-beta-D-ribosyl)glycinamide + (6R)-10-formyltetrahydrofolate = N(2)-formyl-N(1)-(5-phospho-beta-D-ribosyl)glycinamide + (6S)-5,6,7,8-tetrahydrofolate + H(+) [RHEA:15053]

Sub-pathway: 5-amino-1-(5-phospho-D-ribosyl)imidazole from N(2)-formyl-N(1)-(5-phospho-D-ribosyl)glycinamide
Step 1 of 2: phosphoribosylformylglycinamidine synthase (EC 6.3.5.3). Genes: purL (FYJ43_09265, A0A7K0J8D2)
  N(2)-formyl-N(1)-(5-phospho-beta-D-ribosyl)glycinamide + L-glutamine + ATP + H2O = 2-formamido-N(1)-(5-O-phospho-beta-D-ribosyl)acetamidine + L-glutamate + ADP + phosphate + H(+) [RHEA:17129]
Step 1 of 2: phosphoribosylformylglycinamidine synthase (EC 6.3.5.3); glutaminase (EC 3.5.1.2). Genes: purQ (FYJ43_09330, A0A7K0J8Y5)
  N(2)-formyl-N(1)-(5-phospho-beta-D-ribosyl)glycinamide + L-glutamine + ATP + H2O = 2-formamido-N(1)-(5-O-phospho-beta-D-ribosyl)acetamidine + L-glutamate + ADP + phosphate + H(+) [RHEA:17129]
  L-glutamine + H2O = L-glutamate + NH4(+) [RHEA:15889]
Step 2 of 2: phosphoribosylformylglycinamidine cyclo-ligase (EC 6.3.3.1). Genes: purM (FYJ43_09240, A0A7K0J8B5)
  2-formamido-N(1)-(5-O-phospho-beta-D-ribosyl)acetamidine + ATP = 5-amino-1-(5-phospho-beta-D-ribosyl)imidazole + ADP + phosphate + H(+) [RHEA:23032]

Sub-pathway: 5-amino-1-(5-phospho-D-ribosyl)imidazole-4-carboxylate from 5-amino-1-(5-phospho-D-ribosyl)imidazole (N5-CAIR route)
Step 1 of 2: 5-(carboxyamino)imidazole ribonucleotide synthase (EC 6.3.4.18). Genes: purK (FYJ43_07920, A0A7K0J7M4)
  5-amino-1-(5-phospho-beta-D-ribosyl)imidazole + hydrogencarbonate + ATP = 5-carboxyamino-1-(5-phospho-D-ribosyl)imidazole + ADP + phosphate + 2 H(+) [RHEA:19317]
Step 2 of 2: 5-(carboxyamino)imidazole ribonucleotide mutase (EC 5.4.99.18). Genes: purE (FYJ43_07915, A0A7K0J805)
  5-carboxyamino-1-(5-phospho-D-ribosyl)imidazole + H(+) = 5-amino-1-(5-phospho-D-ribosyl)imidazole-4-carboxylate [RHEA:13193]

Sub-pathway: 5-amino-1-(5-phospho-D-ribosyl)imidazole-4-carboxamide from 5-amino-1-(5-phospho-D-ribosyl)imidazole-4-carboxylate
Step 1 of 2: phosphoribosylaminoimidazolesuccinocarboxamide synthase (EC 6.3.2.6); phosphoribosylformylglycinamidine synthase (EC 6.3.5.3). Genes: purC (FYJ43_09335, A0A7K0J8E8)
  5-amino-1-(5-phospho-D-ribosyl)imidazole-4-carboxylate + L-aspartate + ATP = (2S)-2-[5-amino-1-(5-phospho-beta-D-ribosyl)imidazole-4-carboxamido]succinate + ADP + phosphate + 2 H(+) [RHEA:22628]
  N(2)-formyl-N(1)-(5-phospho-beta-D-ribosyl)glycinamide + L-glutamine + ATP + H2O = 2-formamido-N(1)-(5-O-phospho-beta-D-ribosyl)acetamidine + L-glutamate + ADP + phosphate + H(+) [RHEA:17129]
Step 2 of 2: adenylosuccinate lyase (EC 4.3.2.2). Genes: FYJ43_09355 (A0A7K0J8R1)
  (2S)-2-[5-amino-1-(5-phospho-beta-D-ribosyl)imidazole-4-carboxamido]succinate = 5-amino-1-(5-phospho-beta-D-ribosyl)imidazole-4-carboxamide + fumarate [RHEA:23920]
  N(6)-(1,2-dicarboxyethyl)-AMP = fumarate + AMP [RHEA:16853]

Sub-pathway: formate from 10-formyl-5,6,7,8-tetrahydrofolate
Step 1 of 1: formyltetrahydrofolate deformylase (EC 3.5.1.10). Genes: purU (FYJ43_08085, A0A7K0J7R0)
  (6R)-10-formyltetrahydrofolate + H2O = (6S)-5,6,7,8-tetrahydrofolate + formate + H(+) [RHEA:19833]
